Gut microbiome atlas model msp_0384: Aminobenzoate degradation
Organism: unclassified Clostridiales 5 (metagenomic species pangenome msp_0384)
3 reactions.
The model file names no subsystems; reactions are grouped by the subsystem or pathway that their identifiers have in BiGG, VMH, KEGG or MetaCyc, so a group may be only a fragment of its pathway.

reaction | equation | compartment | EC | gene rule | PMID
4-Hydroxybenzoate carboxy-lyase | H+ + 4-Hydroxybenzoate -> CO2 + Phenol | cytosol | 4.1.1.61 | - | -
Acylamide aminohydrolase | H2O + Benzamide -> NH3 + Benzoate | cytosol | 3.5.1.4 | - | -
rxn07479 | FMN + (S)-Mandelate -> FMNH2 + Benzoylformate | cytosol | 1.1.2.- | - | -